MapMan bin: DNA damage response > DNA damage sensing and signalling > DNA damage checkpoint activation > 9-1-1 DNA damage sensor complex > component HUS1
Species: Medicago truncatula
Database: MapMan bin assignment (PLAZA 5.0)
Identifier: 14.1.3.2.3
Parent bin: DNA damage response > DNA damage sensing and signalling > DNA damage checkpoint activation > 9-1-1 DNA damage sensor complex

Genes assigned to this bin (1):
- Medtr1g082730
